Glycogen biosynthesis in Thiothrix eikelboomii

Class: Glycan biosynthesis. Proteins placed by automatic annotation (unreviewed entries).

Member: glucose-1-phosphate adenylyltransferase (EC 2.7.7.27). Genes: glgC (SAMN02745130_01361, A0A1T4WAE9), glgC (SAMN02745130_01575, A0A1T4WES3)
  alpha-D-glucose 1-phosphate + ATP + H(+) = ADP-alpha-D-glucose + diphosphate [RHEA:12120]
Member: starch synthase (EC 2.4.1.21). Genes: glgA (SAMN02745130_01571, A0A1T4WEM7)
  [(1->4)-alpha-D-glucosyl](n) + ADP-alpha-D-glucose = [(1->4)-alpha-D-glucosyl](n+1) + ADP + H(+) [RHEA:18189]
Other members. Genes: glgB (SAMN02745130_01572, A0A1T4WEQ4)
